(S)-allantoin degradation in Gordonia amarae NBRC 15530

Class: Nitrogen metabolism. Proteins placed by automatic annotation (unreviewed entries).

Sub-pathway: (S)-ureidoglycolate from allantoate (aminidohydrolase route)
Step 1 of 1: allantoicase (EC 3.5.3.4). Genes: alc (GOAMR_72_00120, G7GVZ7)
  allantoate + H2O = (S)-ureidoglycolate + urea [RHEA:11016]
